IMP biosynthesis via de novo pathway in Blastocystis hominis

Class: Purine metabolism. Proteins placed by automatic annotation (unreviewed entries).

Sub-pathway: 5-amino-1-(5-phospho-D-ribosyl)imidazole from N(2)-formyl-N(1)-(5-phospho-D-ribosyl)glycinamide
Step 1 of 2: phosphoribosylformylglycinamidine synthase (EC 6.3.5.3). Genes: GSBLH_T00002405001 (D8M426)
  N(2)-formyl-N(1)-(5-phospho-beta-D-ribosyl)glycinamide + L-glutamine + ATP + H2O = 2-formamido-N(1)-(5-O-phospho-beta-D-ribosyl)acetamidine + L-glutamate + ADP + phosphate + H(+) [RHEA:17129]
Step 2 of 2: phosphoribosylformylglycinamidine cyclo-ligase (EC 6.3.3.1). Genes: GSBLH_T00003543001 (D8M6G6)
  2-formamido-N(1)-(5-O-phospho-beta-D-ribosyl)acetamidine + ATP = 5-amino-1-(5-phospho-beta-D-ribosyl)imidazole + ADP + phosphate + H(+) [RHEA:23032]

Sub-pathway: 5-amino-1-(5-phospho-D-ribosyl)imidazole-4-carboxamide from 5-amino-1-(5-phospho-D-ribosyl)imidazole-4-carboxylate
Step 2 of 2: adenylosuccinate lyase (EC 4.3.2.2). Genes: GSBLH_T00004227001 (D8M8V8)
  N(6)-(1,2-dicarboxyethyl)-AMP = fumarate + AMP [RHEA:16853]
  (2S)-2-[5-amino-1-(5-phospho-beta-D-ribosyl)imidazole-4-carboxamido]succinate = 5-amino-1-(5-phospho-beta-D-ribosyl)imidazole-4-carboxamide + fumarate [RHEA:23920]

Sub-pathway: N(1)-(5-phospho-D-ribosyl)glycinamide from 5-phospho-alpha-D-ribose 1-diphosphate
Step 1 of 2: amidophosphoribosyltransferase (EC 2.4.2.14). Genes: GSBLH_T00000690001 (D8LXN5)
  5-phospho-beta-D-ribosylamine + L-glutamate + diphosphate = 5-phospho-alpha-D-ribose 1-diphosphate + L-glutamine + H2O [RHEA:14905]

Not placed at a step:
Other members. Genes: GSBLH_T00000907001 (D8LYE8), GSBLH_T00001463001 (D8LZN9)
